A KEGG organism pathway
Organism: Tardiphaga robiniae (Prokaryotes > Bacteria > Alphaproteobacteria > Tardiphaga)
Projected from a reference pathway through KEGG orthologs, so not all of it need apply to this organism.

## Reaction sequence 1
Step 1: D-Fructose 6-phosphate <=> D-Mannose 6-phosphate. D-Mannose 6-phosphate <=> D-Fructose 6-phosphate (R00772, EC 5.3.1.8). Catalysed by mannose-1-phosphate guanylyltransferase / mannose-6-phosphate isomerase: HB776_03495.
Step 2: D-Mannose 6-phosphate <=> D-Mannose 1-phosphate (R01818, EC 5.4.2.8). Catalysed by phosphomannomutase / phosphoglucomutase: HB776_27200.
Step 3: D-Mannose 1-phosphate => GDP-mannose. GTP + D-Mannose 1-phosphate <=> Diphosphate + GDP-mannose (R00885, EC 2.7.7.13). Catalysed by mannose-1-phosphate guanylyltransferase: HB776_03150; mannose-1-phosphate guanylyltransferase / mannose-6-phosphate isomerase: HB776_03495.

## Reaction sequence 2
Step 1: GDP-mannose => GDP-4-dehydro-6-deoxy-D-mannose. GDP-mannose <=> GDP-4-dehydro-6-deoxy-D-mannose + H2O (R00888, EC 4.2.1.47). Catalysed by GDPmannose 4,6-dehydratase: gmd (HB776_03035).
Step 2: GDP-4-dehydro-6-deoxy-D-mannose <=> GDP-6-deoxy-D-mannose. GDP-6-deoxy-D-mannose + NAD+ <=> GDP-4-dehydro-6-deoxy-D-mannose + NADH + H+ (R03397, EC 1.1.1.281). Catalysed by GDP-4-dehydro-6-deoxy-D-mannose reductase: HB776_03030. Alternatively: GDP-6-deoxy-D-mannose + NADP+ <=> GDP-4-dehydro-6-deoxy-D-mannose + NADPH + H+ (R03399, EC 1.1.1.281). Catalysed by GDP-4-dehydro-6-deoxy-D-mannose reductase: HB776_03030.

## Further reactions
D-Fructose 1,6-bisphosphate => D-Fructose 6-phosphate. D-Fructose 1,6-bisphosphate + H2O <=> D-Fructose 6-phosphate + Orthophosphate (R00762, EC 3.1.3.11). Catalysed by fructose-1,6-bisphosphatase I: HB776_18620, HB776_19155; fructose-1,6-bisphosphatase II / sedoheptulose-1,7-bisphosphatase: glpX (HB776_08625).
D-Fructose 1,6-bisphosphate <=> D-Glyceraldehyde 3-phosphate. D-Fructose 1,6-bisphosphate <=> Glycerone phosphate + D-Glyceraldehyde 3-phosphate (R01068, EC 4.1.2.13). Catalysed by fructose-bisphosphate aldolase, class I: HB776_15685; fructose-bisphosphate aldolase, class II: HB776_15680, HB776_18605.
D-Glyceraldehyde 3-phosphate <=> Glycerone phosphate (R01015, EC 5.3.1.1). Catalysed by triosephosphate isomerase (TIM): HB776_06730.
D-Fructose 1-phosphate <=> Glycerone phosphate + D-Glyceraldehyde (R02568, EC 4.1.2.13). Catalysed by fructose-bisphosphate aldolase, class I: HB776_15685; fructose-bisphosphate aldolase, class II: HB776_15680, HB776_18605.
D-Mannose => D-Mannose 6-phosphate. Protein N(pi)-phospho-L-histidine + D-Mannose <=> Protein histidine + D-Mannose 6-phosphate (R02630, EC 2.7.1.191). Catalysed by mannose PTS system EIIA component: HB776_27100.
2-Dehydro-3-deoxy-L-rhamnonate => 2,4-Diketo-3-deoxy-L-fuconate. 2-Dehydro-3-deoxy-L-rhamnonate + NAD+ <=> 2,4-Diketo-3-deoxy-L-fuconate + NADH + H+ (R11339, EC 1.1.1.401). Catalysed by 2-dehydro-3-deoxy-L-rhamnonate dehydrogenase (NAD+): HB776_05295.
D-Allose 6-phosphate <=> D-Allulose 6-phosphate (R09030, EC 5.3.1.6). Catalysed by ribose 5-phosphate isomerase B: rpiB (HB776_10785).
2-Dehydro-3-deoxy-L-fuconate => 2,4-Diketo-3-deoxy-L-fuconate. 2-Dehydro-3-deoxy-L-fuconate + NAD+ <=> 2,4-Diketo-3-deoxy-L-fuconate + NADH + H+ (R10690, EC 1.1.1.434). Catalysed by 2-dehydro-3-deoxy-L-fuconate 4-dehydrogenase: HB776_05300.

## Compounds on the reference map, across all species
D-Fructose 6-phosphate; D-Fructose; GDP-mannose; Glycerone phosphate; D-Glyceraldehyde 3-phosphate; D-Mannose; (S)-Lactate; L-Sorbose; alpha-D-Glucose; D-Mannose 6-phosphate; GDP-L-fucose; D-Fructose 1,6-bisphosphate; Mannitol; (S)-Lactaldehyde; Mannan; L-Rhamnose; D-Glyceraldehyde; D-Mannose 1-phosphate; D-Mannitol 1-phosphate; beta-D-Fructose 2,6-bisphosphate; D-Sorbitol; L-Rhamnulose; GDP-D-mannuronate; L-Fucose; D-Fructose 1-phosphate; Sorbitol 6-phosphate; L-Fuculose 1-phosphate; L-Rhamnulose 1-phosphate; GDP-4-dehydro-6-deoxy-D-mannose; Fructan; D-Allose; L-Fuconate; L-Fuculose; (Alginate)n; L-Rhamnonate; L-Rhamnofuranose; 1,4-beta-D-Mannan; Sorbose 1-phosphate; D-Allose 6-phosphate; GDP-6-deoxy-D-talose; L-Fucose 1-phosphate; L-Rhamnono-1,4-lactone; GDP-6-deoxy-D-mannose; beta-D-Fructose 2-phosphate; 2-Dehydro-3-deoxy-L-fuconate; 2-Dehydro-3-deoxy-L-rhamnonate; (beta-D-Mannuronate)n; Oligouronide with 4-deoxy-alpha-L-erythro-hex-4-enopyranuronosyl group; ADP-mannose; 2-(alpha-D-Mannosyl)-3-phosphoglycerate; 2-O-(alpha-D-Mannosyl)-D-glycerate; L-Fucono-1,5-lactone; D-Allulose 6-phosphate; 2,4-Diketo-3-deoxy-L-fuconate; beta-L-Fucopyranose

The pathway described above: Fructose and mannose metabolism - Tardiphaga robiniae
KEGG pathway trb00051
Class: Metabolism > Carbohydrate metabolism

## Modules complete in this genome
GDP-Man biosynthesis, Fru-6P => GDP-Man (M01000)
GDP-D-Rha biosynthesis, GDP-Man => GDP-D-Rha (M01018)

## Related pathways
Glycolysis / Gluconeogenesis; Galactose metabolism; Ascorbate and aldarate metabolism; Amino sugar and nucleotide sugar metabolism; Pyruvate metabolism
